L-cysteine biosynthesis in Lodderomyces elongisporus NRRL YB-4239

Class: Amino-acid biosynthesis. Proteins placed by automatic annotation (unreviewed entries).

Sub-pathway: L-cysteine from L-homocysteine and L-serine
Step 1 of 2: cystathionine beta-synthase (EC 4.2.1.22). Genes: LELG_01590 (A5DW54)
  L-homocysteine + L-serine = L,L-cystathionine + H2O [RHEA:10112]
